A KEGG organism pathway
Organism: Paraburkholderia caribensis (Prokaryotes > Bacteria > Betaproteobacteria > Paraburkholderia)
Derived from the reference map by orthology, which does not show that the pathway is active here.

Reaction sequence 1
1) Pimeloyl-[acyl-carrier protein] => 8-Amino-7-oxononanoate. Pimeloyl-[acyl-carrier protein] + L-Alanine <=> 8-Amino-7-oxononanoate + Acyl-carrier protein + CO2 (R10124, EC 2.3.1.47). Catalysed by 8-amino-7-oxononanoate synthase: K788_0004151.
2) New starting compound: Pimeloyl-CoA => 8-Amino-7-oxononanoate. Pimeloyl-CoA + L-Alanine <=> 8-Amino-7-oxononanoate + CoA + CO2 (R03210, EC 2.3.1.47). Catalysed by 8-amino-7-oxononanoate synthase: K788_0004151.
3) 8-Amino-7-oxononanoate => 7,8-Diaminononanoate. S-Adenosyl-L-methionine + 8-Amino-7-oxononanoate <=> S-Adenosyl-4-methylthio-2-oxobutanoate + 7,8-Diaminononanoate (R03231, EC 2.6.1.62). Catalysed by adenosylmethionine---8-amino-7-oxononanoate aminotransferase: K788_0004150.
4) 7,8-Diaminononanoate => Dethiobiotin. ATP + 7,8-Diaminononanoate + CO2 <=> ADP + Orthophosphate + Dethiobiotin (R03182, EC 6.3.3.3). Catalysed by dethiobiotin synthetase: K788_0004152.
5) Dethiobiotin => Biotin. Dethiobiotin + Sulfur donor + 2 S-Adenosyl-L-methionine + 2 e- + 2 H+ <=> Biotin + 2 L-Methionine + 2 5'-Deoxyadenosine (R01078, EC 2.8.1.6). Catalysed by biotin synthase: K788_0004153.

Reaction sequence 2 (genes listed for only part of it)
1) Malonyl-[acyl-carrier protein] => Malonyl-[acp] methyl ester. S-Adenosyl-L-methionine + Malonyl-[acyl-carrier protein] <=> S-Adenosyl-L-homocysteine + Malonyl-[acp] methyl ester (R09543, EC 2.1.1.197). Catalysed by malonyl-CoA O-methyltransferase: K788_0004069.
2) Malonyl-[acp] methyl ester => 3-Ketoglutaryl-[acp] methyl ester. Malonyl-[acp] methyl ester + Malonyl-[acyl-carrier protein] <=> 3-Ketoglutaryl-[acp] methyl ester + CO2 + Acyl-carrier protein (R10115, EC 2.3.1.179, 2.3.1.41). Catalysed by 3-oxoacyl-[acyl-carrier-protein] synthase I: K788_0003339, K788_0003335; 3-oxoacyl-[acyl-carrier-protein] synthase II: K788_0003338, K788_0005547.
3) 3-Ketoglutaryl-[acp] methyl ester => 3-Hydroxyglutaryl-[acp] methyl ester. 3-Ketoglutaryl-[acp] methyl ester + NADPH + H+ <=> 3-Hydroxyglutaryl-[acp] methyl ester + NADP+ (R10116, EC 1.1.1.100). Catalysed by 3-oxoacyl-[acyl-carrier protein] reductase: K788_0003337, K788_0000479, K788_0002846, K788_0003936, K788_00010750, K788_0004326, K788_0006658, K788_0001178, K788_0005545, K788_0002121, K788_0002439, K788_0003980, K788_0003981, K788_0005936, K788_0006539, K788_0002095, K788_0002154, K788_0001845, K788_0000546.
4) 3-Hydroxyglutaryl-[acp] methyl ester => Enoylglutaryl-[acp] methyl ester. 3-Hydroxyglutaryl-[acp] methyl ester <=> Enoylglutaryl-[acp] methyl ester + H2O (R10117, EC 4.2.1.59). Catalysed by 3-hydroxyacyl-[acyl-carrier-protein] dehydratase: K788_0003788.
5) Enoylglutaryl-[acp] methyl ester => Glutaryl-[acp] methyl ester. Enoylglutaryl-[acp] methyl ester + NADPH + H+ <=> Glutaryl-[acp] methyl ester + NADP+ (R10118, EC 1.3.1.10). Catalysed by enoyl-[acyl-carrier protein] reductase I: K788_0003723, K788_0005180.
6) Glutaryl-[acp] methyl ester => 3-Ketopimeloyl-[acp] methyl ester. Glutaryl-[acp] methyl ester + Malonyl-[acyl-carrier protein] <=> 3-Ketopimeloyl-[acp] methyl ester + CO2 + Acyl-carrier protein (R10119, EC 2.3.1.179, 2.3.1.41). Catalysed by 3-oxoacyl-[acyl-carrier-protein] synthase I: K788_0003339, K788_0003335; 3-oxoacyl-[acyl-carrier-protein] synthase II: K788_0003338, K788_0005547.
7) 3-Ketopimeloyl-[acp] methyl ester => 3-Hydroxypimeloyl-[acp] methyl ester. 3-Ketopimeloyl-[acp] methyl ester + NADPH + H+ <=> 3-Hydroxypimeloyl-[acp] methyl ester + NADP+ (R10120, EC 1.1.1.100). Catalysed by 3-oxoacyl-[acyl-carrier protein] reductase: K788_0003337, K788_0000479, K788_0002846, K788_0003936, K788_00010750, K788_0004326, K788_0006658, K788_0001178, K788_0005545, K788_0002121, K788_0002439, K788_0003980, K788_0003981, K788_0005936, K788_0006539, K788_0002095, K788_0002154, K788_0001845, K788_0000546.
8) 3-Hydroxypimeloyl-[acp] methyl ester => Enoylpimeloyl-[acp] methyl ester. 3-Hydroxypimeloyl-[acp] methyl ester <=> Enoylpimeloyl-[acp] methyl ester + H2O (R10121, EC 4.2.1.59). Catalysed by 3-hydroxyacyl-[acyl-carrier-protein] dehydratase: K788_0003788.
9) Enoylpimeloyl-[acp] methyl ester => Pimeloyl-[acyl-carrier protein] methyl ester. Enoylpimeloyl-[acp] methyl ester + NADPH + H+ <=> Pimeloyl-[acyl-carrier protein] methyl ester + NADP+ (R10122, EC 1.3.1.10). Catalysed by enoyl-[acyl-carrier protein] reductase I: K788_0003723, K788_0005180.
10) Pimeloyl-[acyl-carrier protein] methyl ester => Pimeloyl-[acyl-carrier protein]. Reaction R09725. No gene is listed for this step.

Further reactions
  8-Amino-7-(carboxyamino)nonanoate => Dethiobiotin. 8-Amino-7-(carboxyamino)nonanoate + ATP <=> Dethiobiotin + ADP + Orthophosphate (R12934, EC 6.3.3.3). Catalysed by dethiobiotin synthetase: K788_0004152.
  Biotin => Biotinyl-5'-AMP. ATP + Biotin <=> Diphosphate + Biotinyl-5'-AMP (R01074, EC 6.3.4.15). Catalysed by BirA family transcriptional regulator, biotin operon repressor / biotin---[acetyl-CoA-carboxylase] ligase: K788_0004116.
  Biotinyl-5'-AMP => Holo-[carboxylase]. Biotinyl-5'-AMP + Apo-[carboxylase] <=> AMP + Holo-[carboxylase] (R05145, EC 6.3.4.15). Catalysed by BirA family transcriptional regulator, biotin operon repressor / biotin---[acetyl-CoA-carboxylase] ligase: K788_0004116.

The pathway described above: Biotin metabolism - Paraburkholderia caribensis
KEGG pathway bcai00780
Class: Metabolism > Metabolism of cofactors and vitamins

Modules complete in this genome
  Biotin biosynthesis, pimeloyl-ACP/CoA => biotin (M00123)
